Phenylalanine metabolism in Streptomyces rubrolavendulae
Subsystem of KBase model GCF_001750785.1, a genome-scale metabolic model of Streptomyces rubrolavendulae. It holds 6 reactions and 12 genes.
The model file names no subsystems; reactions are grouped by the subsystem or pathway that their identifiers have in BiGG, VMH, KEGG or MetaCyc, so a group may be only a fragment of its pathway.

reaction | equation | compartment | EC | gene rule | PMID
2-phenylacetamide amidohydrolase | H2O + H+ + 2-Phenylacetamide <-> NH3 + PACT | cytosol | 3.5.1.4 | A4G23_RS13135 and A4G23_RS24100 | -
Phenylacetate:CoA ligase | ATP + CoA + PACT -> PPi + AMP + 2 H+ + Phenylacetyl-CoA | cytosol | 6.2.1.30 | A4G23_RS00605 | -
(S)-3-hydroxyacyl-CoA:NAD+ oxidoreductase | NAD + 4 H+ + (3S)-3-Hydroxyadipyl-CoA <-> NADH + 3-Oxoadipyl-CoA | cytosol | 1.1.1.157, 1.1.1.35 | A4G23_RS04085 and A4G23_RS19615 and A4G23_RS24750 and A4G23_RS22910 and A4G23_RS24300 | -
4-hydroxy-2-oxopentanoate pyruvate-lyase (acetaldehyde-forming) | Pyruvate + Acetaldehyde <-> 4-Hydroxy-2-oxovalerate | cytosol | 4.1.3.39 | A4G23_RS17455 | -
L-Phenylalanine:2-oxoglutarate aminotransferase | 2-Oxoglutarate + L-Phenylalanine <-> L-Glutamate + Phenylpyruvate | cytosol | 2.6.1.1, 2.6.1.5, 2.6.1.57 | A4G23_RS13705 and A4G23_RS06065 | -
Phenylpyruvate:oxygen oxidoreductase (hydroxylating,decarboxylating) | O2 + Phenylpyruvate -> CO2 + 2-Hydroxyphenylacetate | cytosol | 1.13.11.27 | A4G23_RS09535 | -

Genes: A4G23_RS13135, A4G23_RS24100, A4G23_RS09535, A4G23_RS00605, A4G23_RS04085, A4G23_RS19615, A4G23_RS24750, A4G23_RS22910, A4G23_RS24300, A4G23_RS17455, A4G23_RS13705, A4G23_RS06065